MapMan bin: Lipid metabolism > fatty acid biosynthesis > acetyl-CoA carboxylation
Species: Cardamine hirsuta
Database: MapMan bin assignment (PLAZA 5.0)
Identifier: 5.1.3
Parent bin: Lipid metabolism > fatty acid biosynthesis
Child terms with annotated genes: Lipid metabolism > fatty acid biosynthesis > acetyl-CoA carboxylation > monomeric acetyl-CoA carboxylase (2); Lipid metabolism > fatty acid biosynthesis > acetyl-CoA carboxylation > polymeric acetyl-CoA carboxylase complex (7)

Lipid metabolism > fatty acid biosynthesis > acetyl-CoA carboxylation > monomeric acetyl-CoA carboxylase (2):
CARHR034860 CARHR034880

Lipid metabolism > fatty acid biosynthesis > acetyl-CoA carboxylation > polymeric acetyl-CoA carboxylase complex (7):
- CARHR132610
- CARHR196870
- CARHR166280
- CARHR090780
- CARHR197780
- CARHR103920
- CARHR042790
